Lipopolysaccharide biosynthesis in Pseudooceanicola algae

Class: Bacterial outer membrane biogenesis. Proteins placed by automatic annotation (unreviewed entries).

Member: 3-deoxy-8-phosphooctulonate synthase (EC 2.5.1.55). Genes: kdsA (PSAL_021940, A0A418SKV4)
  D-arabinose 5-phosphate + phosphoenolpyruvate + H2O = 3-deoxy-alpha-D-manno-2-octulosonate-8-phosphate + phosphate [RHEA:14053]
